One subsystem of Path2Models BMID000000141929, a genome-scale metabolic model of Ixodes scapularis: 3 reactions and 2 genes.
The model assigns no subsystems; reactions are grouped by the KEGG pathway of their KEGG reaction, so a group may be only a fragment of its pathway. Arrows are two-way because the pipeline did not curate directions.

1. MNXR59983_i, EC 2.4.1.149
   UDP + MNXM9255 ⇌ MNXM4137 + UDP-N-acetyl-alpha-D-glucosamine(2-)  (intracellular)
   Genes: IscW_ISCW011076

2. UDP-N-acetyl-D-glucosamine:beta-D-galactosyl-1,4-N-acetyl-beta-D-glucosaminyl-1,3-beta-D-galactosyl-1,4-beta-D-glucosylceramide beta-1,3-acetylglucosaminyltransferase, EC 2.4.1.149, 2.4.1.163
   H(+) + UDP + N-acetyl-beta-D-glucosaminyl-(1->3)-beta-D-galactosyl-(1->4)-N-acetyl-beta-D-glucosaminyl-(1->3)-beta-D-galactosyl-(1->4)-beta-D-glucosyl-(1<->1)-ceramide ⇌ beta-D-galactosyl-(1->4)-N-acetyl-beta-D-glucosaminyl-(1->3)-beta-D-galactosyl-(1->4)-beta-D-glucosyl-(1<->1)-ceramide + UDP-N-acetyl-alpha-D-glucosamine(2-)  (intracellular)
   Genes: IscW_ISCW011076

3. UDPgalactose:N-acetyl-D-glucosaminyl-1,3-D-galactosyl-1,4-D-glucosylceramide beta-D-galactosyltransferase, EC 2.4.1.-, 2.4.1.86
   H(+) + beta-D-galactosyl-(1->4)-N-acetyl-beta-D-glucosaminyl-(1->3)-beta-D-galactosyl-(1->4)-beta-D-glucosyl-(1<->1)-ceramide + UDP ⇌ N-acetyl-beta-D-glucosaminyl-(1->3)-beta-D-galactosyl-(1->4)-beta-D-glucosyl-(1<->1)-ceramide + UDP-alpha-D-galactose  (intracellular)
   Genes: IscW_ISCW003730

Subsystem: Glycosphingolipid biosynthesis - lacto and neolacto series